A KEGG organism pathway
Organism: Mirounga leonina (Southern elephant seal) (Eukaryotes > Animals > Mammals > Carnivora)
Genes are placed on KEGG's reference pathway by orthology. The organism may not use every step.

Interactions and regulation (reference wiring, genes placed by orthology):
* EGF activates EGFR.
* EGFR activates PLCG1/PLCG2 and SHC1 group (SHC1, SHC2, SHC3, SHC4) by phosphorylation.
* EGFR activates PIK3CB group (PIK3CB, PIK3CA, PIK3CD, PIK3R2, PIK3R1, PIK3R3).
* PLCG1/PLCG2 activates D-myo-Inositol 1,4,5-trisphosphate and Diacylglycerol.
* Diacylglycerol activates PRKCA/PRKCB/PRKCG.
* PRKCA/PRKCB/PRKCG indirectly activates HRAS/KRAS/NRAS.
* HRAS/KRAS/NRAS activates BRAF/RAF1/ARAF and PIK3CB group.
* PIK3CB group activates Phosphatidylinositol-3,4,5-trisphosphate.
* Phosphatidylinositol-3,4,5-trisphosphate activates AKT1/AKT3/AKT2.
* AKT1/AKT3/AKT2 activates MTOR by phosphorylation.
* BRAF/RAF1/ARAF activates MAP2K1/MAP2K2 by phosphorylation.
* MAP2K1/MAP2K2 activates MAPK3/MAPK1 by phosphorylation.
* SHC1 group activates GRB2.
* GRB2 activates SOS2/SOS1.
* SOS2/SOS1 activates HRAS/KRAS/NRAS.
* TGFA activates EGFR.
* PDGFA/PDGFB activates PDGFRA/118006692 [PDGFRB]/118006827 [PDGFRB].
* PDGFRA/118006692 [PDGFRB]/118006827 [PDGFRB] activates PLCG1/PLCG2 and SHC1 group by phosphorylation.
* PDGFRA/118006692 [PDGFRB]/118006827 [PDGFRB] activates PIK3CB group.
* IGF1 activates IGF1R.
* IGF1R activates PLCG1/PLCG2 and SHC1 group by phosphorylation.
* IGF1R activates PIK3CB group.
* Calcium cation activates CALM3 group (CALM3, CALM1, CALML4, CALM2, CALML6, CALML3, 118012486 [CALM], 118016596 [CALM], 118020691 [CALM], 118021903 [CALM]) and PRKCA/PRKCB/PRKCG.
* CALM3 group activates CAMK1 group (CAMK1, CAMK1G, CAMK1D, CAMK2G, CAMK2B, CAMK2D, CAMK4, 118006598 [CAMK2], 118006728 [CAMK2]).
* CAMK1 group indirectly activates HRAS/KRAS/NRAS.
* 118018235 [CDKN2A] has lost its interaction with MDM2.
* MDM2 inhibits TP53.
* TP53 induces expression of CDKN1A.
* CDKN1A inhibits the complex of CCND1 + CDK4/CDK6.
* The complex of CCND1 + CDK4/CDK6 phosphorylates RB1.
* RB1 dissociates from E2F1/E2F2/E2F3.
* PTEN has lost its interaction with Phosphatidylinositol-3,4,5-trisphosphate.
* D-myo-Inositol 1,4,5-trisphosphate activates PLCG1/PLCG2.
* 118018235 [CDKN2A] has lost its interaction with the complex of CCND1 + CDK4/CDK6.
* TP53 has lost its interaction with CDKN1A, GADD45B/GADD45A/GADD45G, BAX, BAK1, DDB2 and POLK.
* The complex of CCND1 + CDK4/CDK6 phosphorylates RB1.

Genes:
* PIK3CB (118004424): phosphatidylinositol 4,5-bisphosphate 3-kinase catalytic subunit beta isoform [K00922; EC 2.7.1.153]
* PIK3CA (118006556): phosphatidylinositol 4,5-bisphosphate 3-kinase catalytic subunit alpha isoform [K00922; EC 2.7.1.153]
* PIK3CD (118020028): phosphatidylinositol 4,5-bisphosphate 3-kinase catalytic subunit delta isoform isoform X1 [K00922; EC 2.7.1.153]
* PTEN (118012969): phosphatidylinositol 3,4,5-trisphosphate 3-phosphatase and dual-specificity protein phosphatase PTEN isoform X1 [K01110; EC 3.1.3.16, 3.1.3.48, 3.1.3.67]
* PLCG1 (118011488): 1-phosphatidylinositol 4,5-bisphosphate phosphodiesterase gamma-1 isoform X1 [K01116; EC 3.1.4.11]
* CDK4 (118008659): cyclin-dependent kinase 4 isoform X1 [K02089; EC 2.7.11.22]
* CDK6 (118020759): cyclin-dependent kinase 6 [K02091; EC 2.7.11.22]
* BAX (117998245): apoptosis regulator BAX isoform X1 [K02159]
* CALM3 (117998176): calmodulin-3 [K02183]
* CALM1 (118002566): calmodulin-1 [K02183]
* CALML4 (118003137): LOW QUALITY PROTEIN: calmodulin-like protein 4 [K02183]
* CALM2 (118008161): calmodulin-2 [K02183]
* 118012486: calmodulin-like [K02183]
* 118016596: calmodulin-1-like [K02183]
* CALML6 (118019658): calmodulin-like protein 6 [K02183]
* 118020691: calmodulin-1-like [K02183]
* CALML3 (118021620): calmodulin-like protein 3 [K02183]
* 118021903: calmodulin-like [K02183]
* PIK3R2 (118006042): phosphatidylinositol 3-kinase regulatory subunit beta [K02649]
* PIK3R1 (118016863): phosphatidylinositol 3-kinase regulatory subunit alpha isoform X1 [K02649]
* PIK3R3 (118019468): phosphatidylinositol 3-kinase regulatory subunit gamma [K02649]
* PRKCA (118024347): protein kinase C alpha type isoform X1 [K02677; EC 2.7.11.13]
* HRAS (118016228): GTPase HRas isoform X1 [K02833]
* SOS2 (118002069): son of sevenless homolog 2 isoform X1 [K03099]
* SOS1 (118007794): son of sevenless homolog 1 [K03099]
* POLK (118016906): DNA polymerase kappa [K03511; EC 2.7.7.7]
* EGF (118027092): pro-epidermal growth factor isoform X1 [K04357]
* PDGFA (117999262): platelet-derived growth factor subunit A isoform X1 [K04359]
* EGFR (118024535): epidermal growth factor receptor [K04361; EC 2.7.10.1]
* PDGFRA (118010522): platelet-derived growth factor receptor alpha [K04363; EC 2.7.10.1]
* GRB2 (118024273): growth factor receptor-bound protein 2 [K04364]
* BRAF (118021159): serine/threonine-protein kinase B-raf isoform X1 [K04365; EC 2.7.11.1]
* RAF1 (118005431): RAF proto-oncogene serine/threonine-protein kinase isoform X1 [K04366; EC 2.7.11.1]
* MAP2K1 (118003336): dual specificity mitogen-activated protein kinase kinase 1 isoform X1 [K04368; EC 2.7.12.2]
* MAP2K2 (118004882): dual specificity mitogen-activated protein kinase kinase 2 [K04369; EC 2.7.12.2]
* MAPK3 (117999637): mitogen-activated protein kinase 3 isoform X1 [K04371; EC 2.7.11.24]
* MAPK1 (117999826): mitogen-activated protein kinase 1 isoform X1 [K04371; EC 2.7.11.24]
* GADD45B (118006001): growth arrest and DNA damage-inducible protein GADD45 beta [K04402]
* GADD45A (118019290): growth arrest and DNA damage-inducible protein GADD45 alpha [K04402]
* GADD45G (118026375): growth arrest and DNA damage-inducible protein GADD45 gamma [K04402]
* TP53 (118000034): cellular tumor antigen p53 [K04451]
* AKT1 (118002024): RAC-alpha serine/threonine-protein kinase [K04456; EC 2.7.11.1]
* AKT3 (118014553): RAC-gamma serine/threonine-protein kinase isoform X1 [K04456; EC 2.7.11.1]
* AKT2 (118022658): RAC-beta serine/threonine-protein kinase isoform X1 [K04456; EC 2.7.11.1]
* CCND1 (118016166): G1/S-specific cyclin-D1 [K04503]
* 118006598: calcium/calmodulin-dependent protein kinase type II subunit alpha [K04515; EC 2.7.11.17]
* 118006728: calcium/calmodulin-dependent protein kinase type II subunit alpha [K04515; EC 2.7.11.17]
* CAMK2G (118021697): calcium/calmodulin-dependent protein kinase type II subunit gamma isoform X1 [K04515; EC 2.7.11.17]
* CAMK2B (118024497): calcium/calmodulin-dependent protein kinase type II subunit beta [K04515; EC 2.7.11.17]
* CAMK2D (118027107): calcium/calmodulin-dependent protein kinase type II subunit delta isoform X1 [K04515; EC 2.7.11.17]
* IGF1R (118023006): insulin-like growth factor 1 receptor isoform X1 [K05087; EC 2.7.10.1]
* 118006692: platelet-derived growth factor receptor beta isoform X1 [K05089; EC 2.7.10.1]
* 118006827: platelet-derived growth factor receptor beta-like isoform X1 [K05089; EC 2.7.10.1]
* IGF1 (117998812): insulin-like growth factor I isoform X1 [K05459]
* PLCG2 (118023528): 1-phosphatidylinositol 4,5-bisphosphate phosphodiesterase gamma-2 [K05859; EC 3.1.4.11]
* CAMK4 (118017609): calcium/calmodulin-dependent protein kinase type IV [K05869; EC 2.7.11.17]
* SHC1 (118013864): SHC-transforming protein 1 isoform X1 [K06279]
* RB1 (118009434): retinoblastoma-associated protein [K06618]
* E2F3 (117997457): transcription factor E2F3 isoform X1 [K06620]
* 118018235: cyclin-dependent kinase inhibitor 2A [K06621]
* CDKN1A (118000822): cyclin-dependent kinase inhibitor 1 [K06625]
* MDM2 (118008591): E3 ubiquitin-protein ligase Mdm2 isoform X1 [K06643; EC 2.3.2.27]
* MTOR (118020008): serine/threonine-protein kinase mTOR isoform X1 [K07203; EC 2.7.11.1]
* KRAS (118025572): GTPase KRas isoform X1 [K07827]
* NRAS (118000495): GTPase NRas [K07828]
* TGFA (118007998): protransforming growth factor alpha isoform X1 [K08774]
* CAMK1 (118006021): calcium/calmodulin-dependent protein kinase type 1 isoform X1 [K08794; EC 2.7.11.17]
* CAMK1G (118014278): calcium/calmodulin-dependent protein kinase type 1G isoform X1 [K08794; EC 2.7.11.17]
* CAMK1D (118021581): calcium/calmodulin-dependent protein kinase type 1D isoform X1 [K08794; EC 2.7.11.17]
* ARAF (118009801): serine/threonine-protein kinase A-Raf [K08845; EC 2.7.11.1]
* E2F2 (118019895): transcription factor E2F2 isoform X1 [K09389]
* DDB2 (118015830): DNA damage-binding protein 2 [K10140]
* BAK1 (118000738): bcl-2 homologous antagonist/killer isoform X1 [K14021]
* PDGFB (117998664): platelet-derived growth factor subunit B isoform X1 [K17386]
* SHC2 (118004996): SHC-transforming protein 2 isoform X1 [K17447]
* SHC3 (118026255): SHC-transforming protein 3 [K17448]
* SHC4 (118002971): SHC-transforming protein 4 [K17449]
* E2F1 (118011049): LOW QUALITY PROTEIN: transcription factor E2F1 [K17454]
* PRKCB (117999123): protein kinase C beta type isoform X1 [K19662; EC 2.7.11.13]
* PRKCG (117997993): protein kinase C gamma type [K19663; EC 2.7.11.13]

Name of this pathway: Glioma - Mirounga leonina (Southern elephant seal)
KEGG pathway mlx05214
Class: Human Diseases > Cancer: specific types

Gliomas are the most common of the primary brain tumors and account for more than 40% of all central nervous system neoplasms. Gliomas include tumours that are composed predominantly of astrocytes (astrocytomas), oligodendrocytes (oligodendrogliomas), mixtures of various glial cells (for example,oligoastrocytomas) and ependymal cells (ependymomas). The most malignant form of infiltrating astrocytoma - glioblastoma multiforme (GBM) - is one of the most aggressive human cancers. GBM may develop de novo (primary glioblastoma) or by progression from low-grade or anaplastic astrocytoma (secondary glioblastoma). Primary glioblastomas develop in older patients and typically show genetic alterations (EGFR amplification, p16/INK4a deletion, and PTEN mutations) at frequencies of 24-34%. Secondary glioblastomas develop in younger patients and frequently show overexpression of PDGF and CDK4 as well as p53 mutations (65%) and loss of Rb playing major roles in such transformations. Loss of PTEN has been implicated in both pathways, although it is much more common in the pathogenesis of primary GBM.
